Fatty acid metabolism in Urocynchramus pylzowi

Class: Lipid metabolism. Proteins placed by automatic annotation (unreviewed entries).

Member: palmitoyl-CoA hydrolase (EC 3.1.2.2). Genes: Acot11 (UROPYL_R07669, A0A7K5TLG8)
  hexadecanoyl-CoA + H2O = hexadecanoate + CoA + H(+) [RHEA:16645]
  tetradecanoyl-CoA + H2O = tetradecanoate + CoA + H(+) [RHEA:40119]
  dodecanoyl-CoA + H2O = dodecanoate + CoA + H(+) [RHEA:30135]
  butanoyl-CoA + H2O = butanoate + CoA + H(+) [RHEA:40111]
Other members. Genes: Tmem189 (UROPYL_R01997, A0A7K5SVU8)
